Integrated stress response (ISR) signaling pathway - Kitasatospora sp. MMS16-BH015
KEGG pathway kit04156
Organism: Kitasatospora sp. MMS16-BH015 (Prokaryotes > Bacteria > Actinomycetota > Kitasatospora)
Derived from the reference map by orthology, which does not show that the pathway is active here.
Only part of this genome's gene assignments is listed here.
Class: Cellular Processes > Cell growth and death

Genes:
  CFP65_2907: molecular chaperone GroEL [K04077; EC 5.6.1.7]
  CFP65_4381: molecular chaperone GroEL [K04077; EC 5.6.1.7]
